Mannheimia haemolytica 1560

Carbohydrate-active enzymes of this genome, by CAZy family (locus or protein name [GenBank protein]).
Taxonomy ID: 75985
Lineage: cellular organisms; Bacteria; Pseudomonadati; Pseudomonadota; Gammaproteobacteria; Pasteurellales; Pasteurellaceae; Mannheimia
Glycoside Hydrolases (GH) in 21 proteins; GlycosylTransferases (GT) in 37 proteins; Carbohydrate Esterases (CE) in 2 proteins; Carbohydrate-Binding Modules (CBM) in 6 proteins

GH2
  BG600_11850 [QEB34370.1]
GH3
  BG600_03805 [QEB32898.1]
GH13
  BG600_10355 (MalS) [QEB34097.1]
GH19
  BG600_08950 [QEB33831.1]
GH23
  BG600_11300 [QEB34267.1]
  BG600_00730 [QEB32336.1]
  BG600_07365 [QEB33550.1]
GH24
  BG600_06465 [QEB33385.1]
  BG600_07890 [QEB33646.1]
GH29
  BG600_01185 [QEB32415.1]
GH32
  BG600_01985 [QEB32562.1]
GH33
  BG600_06100 [QEB33319.1]
GH77
  BG600_10370 [QEB34100.1]
  BG600_03330 [QEB32804.1]
GH102
  BG600_05420 [QEB33195.1]
GH103
  BG600_07320 (fragment) [QEB33542.1]
GHnc
  BG600_05535 [QEB33214.1]
  BG600_04680 (fragment) [QEB33061.1]
  BG600_12230 [QEB34441.1]
GT2
  BG600_02055 [QEB32575.1]
  BG600_05385 [QEB33189.1]
  BG600_09735 [QEB33980.1]
  BG600_09730 [QEB33979.1]
GT5
  BG600_05175 [QEB34682.1]
GT8
  BG600_01535 [QEB32476.1]
  BG600_01380 (fragment) [QEB34651.1]
GT9
  BG600_11620 [QEB34324.1]
  BG600_10140 [QEB34055.1]
  BG600_11615 [QEB34323.1]
  BG600_04115 [QEB32959.1]
  BG600_05390 [QEB33190.1]
GT19
  BG600_12425 [QEB34471.1]
GT25
  BG600_09745 [QEB33982.1]
  BG600_03920 [QEB32921.1]
GT26
  BG600_12480 [QEB34474.1]
GT28
  BG600_11230 [QEB34258.1]
GT30
  BG600_09575 [QEB33949.1]
GT32
  BG600_01260 [QEB32430.1]
GT35
  BG600_05185 (fragment) [QEB33153.1]
  BG600_10365 [QEB34099.1]
  BG600_05180 (fragment) [QEB33152.1]
GT41
  BG600_12595 [QEB34495.1]
GT51
  BG600_11860 [QEB34372.1]
  BG600_10000 [QEB34029.1]
  BG600_09250 [QEB33888.1]
GT52
  BG600_02045 [QEB32573.1]
  BG600_09750 [QEB33983.1]
GT56
  BG600_12490 [QEB34476.1]
GT107+GT107
  BG600_13400 [QEB34629.1]
GT119
  BG600_13155 [QEB34594.1]
  BG600_11225 [QEB34257.1]
GT120
  BG600_12485 [QEB34475.1]
GT121
  BG600_02080 [QEB32579.1]
GT129
  BG600_09740 [QEB33981.1]
GTnc
  BG600_13415 [QEB34632.1]
  BG600_04110 [QEB32958.1]
CE9
  BG600_02340 [QEB32630.1]
CE11
  BG600_11260 [QEB34264.1]
CBM48+GH13
  BG600_05160 [QEB33149.1]
  BG600_05165 [QEB33150.1]
CBM50
  BG600_11730 [QEB34346.1]
  BG600_09555 [QEB33945.1]
  BG600_11330 [QEB34270.1]
  BG600_11720 [QEB34344.1]